A KEGG organism pathway
Organism: Anas acuta (northern pintail) (Eukaryotes > Animals > Birds > Anseriformes)
Genes are placed on KEGG's reference pathway by orthology. The organism may not use every step.
Only part of this genome's gene assignments is listed here.

Genes:
  POLE (137841208): DNA polymerase epsilon subunit 1 [K02324; EC 2.7.7.7]
  POLE2 (137856654): DNA polymerase epsilon subunit 2 [K02325; EC 2.7.7.7]
  POLE3 (137842560): DNA polymerase epsilon subunit 3 [K02326; EC 2.7.7.7]
  POLD2 (137845286): DNA polymerase delta subunit 2 [K02328]
  POLB (137845186): DNA polymerase beta [K02330; EC 2.7.7.7, 4.2.99.-]
  POLG (137863336): DNA polymerase gamma 1 [K02332; EC 2.7.7.7]
  POLG2 (137841762): DNA polymerase gamma 2 [K02333]
  POLD3 (137858688): DNA polymerase delta subunit 3 [K03504]
  POLD4 (137857297): DNA polymerase delta subunit 4 [K03505]
  POLE4 (137844872): DNA polymerase epsilon subunit 4 [K03506; EC 2.7.7.7]
  POLL (137859324): DNA polymerase lambda [K03512; EC 2.7.7.7, 4.2.99.-]
  MUTYH (137860761): A/G-specific adenine glycosylase [K03575; EC 3.2.2.31]
  UNG (137865770): uracil-DNA glycosylase [K03648; EC 3.2.2.27]
  MPG (137864680): DNA-3-methyladenine glycosylase [K03652; EC 3.2.2.21]
  OGG1 (137862689): N-glycosylase/DNA lyase [K03660; EC 3.2.2.-, 4.2.99.18]
  FEN1 (137858086): flap endonuclease-1 [K04799; EC 3.1.-.-]
  PCNA (137845209): proliferating cell nuclear antigen [K04802]
  PARG (137859188): poly(ADP-ribose) glycohydrolase [K07759; EC 3.2.1.143]
  NEIL1 (137863364): endonuclease VIII-like 1 [K10567; EC 3.2.2.-, 4.2.99.18]
  NEIL2 (137854913): endonuclease VIII-like 2 [K10568; EC 3.2.2.-, 4.2.99.18]
  NEIL3 (137856198): endonuclease VIII-like 3 [K10569; EC 3.2.2.-, 4.2.99.18]
  LIG1 (137846092): DNA ligase 1 [K10747; EC 6.5.1.1, 6.5.1.6, 6.5.1.7]
  RFC1 (137855704): replication factor C subunit 1 [K10754]
  RFC2 (137842225): replication factor C subunit 2/4 [K10755]
  RFC4 (137860858): replication factor C subunit 2/4 [K10755]
  RFC5 (137841118): replication factor C subunit 3/5 [K10756]
  RFC3 (137851796): replication factor C subunit 3/5 [K10756]
  APEX1 (137849100): AP endonuclease 1 [K10771; EC 3.1.11.2]
  NTHL1 (137864623): endonuclease III [K10773; EC 3.2.2.-, 4.2.99.18]
  LIG3 (137842007): DNA ligase 3 [K10776; EC 6.5.1.1]
  PARP4 (137850559): protein mono-ADP-ribosyltransferase 3/4 [K10798; EC 2.4.2.-]
  PARP3 (137862614): protein mono-ADP-ribosyltransferase 3/4 [K10798; EC 2.4.2.-]
  SMUG1 (137845960): single-strand selective monofunctional uracil DNA glycosylase [K10800; EC 3.2.2.-]
  MBD4 (137862643): methyl-CpG-binding domain protein 4 [K10801; EC 3.2.2.-]
  HMGB1 (137851422): high mobility group protein B1 [K10802]
  XNDC1N (137856754): DNA-repair protein XRCC1 [K10803]
  TDP1 (137856991): tyrosyl-DNA phosphodiesterase 1 [K10862; EC 3.1.4.-]
  APTX (137848267): aprataxin [K10863; EC 3.6.1.70, 3.6.1.71, 3.6.1.72]
  ADPRS (137842905): poly(ADP-ribose) glycohydrolase ARH3 [K11687; EC 3.2.1.143]
  TDG (137846299): thymine-DNA glycosylase [K20813; EC 3.2.2.29]
  PARP1 (137853504): poly [ADP-ribose] polymerase 1 [K24070; EC 2.4.2.30]

The pathway described above: Base excision repair - Anas acuta (northern pintail)
KEGG pathway aacu03410
Class: Genetic Information Processing > Replication and repair

Base excision repair (BER) is the predominant DNA damage repair pathway for the processing of small base lesions, derived from oxidation and alkylation damages. BER is normally defined as DNA repair initiated by lesion-specific DNA glycosylases and completed by either of the two sub-pathways: short-patch BER where only one nucleotide is replaced and long-patch BER where 2-13 nucleotides are replaced. Each sub-pathway of BER relies on the formation of protein complexes that assemble at the site of the DNA lesion and facilitate repair in a coordinated fashion. This process of complex formation appears to provide an increase in specificity and efficiency to the BER pathway, thereby facilitating the maintenance of genome integrity by preventing the accumulation of highly toxic repair intermediates.
